Tetrahydrofolate biosynthesis in Cytospora chrysosperma

Class: Cofactor biosynthesis. Proteins placed by automatic annotation (unreviewed entries).

Sub-pathway: 4-aminobenzoate from chorismate
Step 1 of 2: aminodeoxychorismate synthase (EC 2.6.1.85). Genes: VSDG_01813 (A0A423WGX9)
  chorismate + L-glutamine = 4-amino-4-deoxychorismate + L-glutamate [RHEA:11672]

Not placed at a step:
Other members. Genes: VSDG_03692 (A0A423W6H4)
